Organism: Ancylomarina longa. Proteins placed by automatic annotation (unreviewed entries).

Sub-pathway: phenylpyruvate from prephenate
Step 1 of 1: prephenate dehydratase (EC 4.2.1.51). Genes: DLK05_01610 (A0A434AZN5)
  prephenate + H(+) = 3-phenylpyruvate + CO2 + H2O [RHEA:21648]

Pathway: L-phenylalanine biosynthesis (amino-acid biosynthesis) in Ancylomarina longa.
